A KEGG organism pathway
Organism: Paenibacillus odorifer (Prokaryotes > Bacteria > Bacilli > Paenibacillus)
Derived from the reference map by orthology, which does not show that the pathway is active here.

## Reaction sequence 1 (genes listed for only part of it)
Step 1: Chorismate => 3-[(1-Carboxyvinyl)oxy]benzoate. Chorismate <=> 3-[(1-Carboxyvinyl)oxy]benzoate + H2O (R10666, EC 4.2.1.151). Catalysed by chorismate dehydratase: PODO_20630.
Step 2: 3-[(1-Carboxyvinyl)oxy]benzoate => 6-Amino-6-deoxyfutalosine. S-Adenosyl-L-methionine + 3-[(1-Carboxyvinyl)oxy]benzoate + H2O <=> 6-Amino-6-deoxyfutalosine + L-Methionine + HCO3- (R10667, EC 2.5.1.120). Catalysed by aminodeoxyfutalosine synthase: PODO_25745.
Step 3: 6-Amino-6-deoxyfutalosine => Futalosine. Reaction R10695. No gene is listed for this step.
Step 4: Futalosine => Dehypoxanthine futalosine. Futalosine + H2O <=> Dehypoxanthine futalosine + Hypoxanthine (R08587, EC 3.2.2.26). Catalysed by futalosine hydrolase: PODO_29285.
Step 5: Dehypoxanthine futalosine => Cyclic dehypoxanthine futalosine. Dehypoxanthine futalosine + S-Adenosyl-L-methionine <=> Cyclic dehypoxanthine futalosine + 5'-Deoxyadenosine + L-Methionine (R08588, EC 1.21.98.1). Catalysed by cyclic dehypoxanthinyl futalosine synthase: PODO_08460.
Step 6: Cyclic dehypoxanthine futalosine => 1,4-Dihydroxy-6-naphthoate. Cyclic dehypoxanthine futalosine <=> 1,4-Dihydroxy-6-naphthoate + Glycerone (R08589, EC 4.1.99.29). Catalysed by 5,8-dihydroxy-2-naphthoate synthase: PODO_29290.

## Further reactions
- 4-Hydroxybenzoate + all-trans-Polyprenyl diphosphate => 4-Hydroxy-3-polyprenylbenzoate. all-trans-Polyprenyl diphosphate + 4-Hydroxybenzoate <=> 4-Hydroxy-3-polyprenylbenzoate + Diphosphate (R05000, EC 2.5.1.39). Catalysed by 4-hydroxybenzoate polyprenyltransferase: PODO_02495, PODO_20640.
- 2-Methoxy-6-all-trans-polyprenyl-1,4-benzoquinol => 5-Methoxy-2-methyl-3-(all-trans-polyprenyl)benzene-1,4-diol. S-Adenosyl-L-methionine + 2-Methoxy-6-all-trans-polyprenyl-1,4-benzoquinol <=> S-Adenosyl-L-homocysteine + 5-Methoxy-2-methyl-3-(all-trans-polyprenyl)benzene-1,4-diol (R09737, EC 2.1.1.201). Catalysed by demethylmenaquinone methyltransferase / 2-methoxy-6-polyprenyl-1,4-benzoquinol methylase: PODO_20645.
- 1,4-Dihydroxy-2-naphthoate + all-trans-Polyprenyl diphosphate => Demethylmenaquinol. all-trans-Polyprenyl diphosphate + 1,4-Dihydroxy-2-naphthoate <=> Demethylmenaquinol + Diphosphate + CO2 (R10757, EC 2.5.1.74). Catalysed by 1,4-dihydroxy-2-naphthoate polyprenyltransferase: PODO_29130, PODO_29140.
- Demethylmenaquinol => Menaquinol. Demethylmenaquinol + S-Adenosyl-L-methionine <=> Menaquinol + S-Adenosyl-L-homocysteine (R09736, EC 2.1.1.163). Catalysed by demethylmenaquinone methyltransferase / 2-methoxy-6-polyprenyl-1,4-benzoquinol methylase: PODO_20645.
- 4-Hydroxy-3-polyprenylbenzoate => 2-Polyprenylphenol. 2-Polyprenylphenol + CO2 <=> 4-Hydroxy-3-polyprenylbenzoate (R04985, EC 4.1.1.98). Catalysed by 4-hydroxy-3-polyprenylbenzoate decarboxylase: PODO_09690; flavin prenyltransferase: PODO_20635.
- Phylloquinone => Phylloquinol. Phylloquinone + NADH + H+ <=> Phylloquinol + NAD+ (R03816, EC 1.6.5.2). Catalysed by NAD(P)H dehydrogenase (quinone): PODO_03715, PODO_29985; NAD(P)H dehydrogenase (quinone): PODO_04440; NAD(P)H dehydrogenase (quinone): PODO_22150, PODO_14070, PODO_14665.
- Menaquinone => Menaquinol. Menaquinone + H+ + NADH <=> Menaquinol + NAD+ (R02964, EC 1.6.5.2). Catalysed by NAD(P)H dehydrogenase (quinone): PODO_03715, PODO_29985; NAD(P)H dehydrogenase (quinone): PODO_04440; NAD(P)H dehydrogenase (quinone): PODO_22150, PODO_14070, PODO_14665.
- 2-Polyprenyl-6-methoxy-1,4-benzoquinone + S-Adenosyl-L-methionine <=> 2-Polyprenyl-3-methyl-6-methoxy-1,4-benzoquinone + S-Adenosyl-L-homocysteine (R08774). Catalysed by demethylmenaquinone methyltransferase / 2-methoxy-6-polyprenyl-1,4-benzoquinol methylase: PODO_20645.

Name of this pathway: Ubiquinone and other terpenoid-quinone biosynthesis - Paenibacillus odorifer
KEGG pathway pod00130
Class: Metabolism > Metabolism of cofactors and vitamins

Ubiquinone (UQ), also called coenzyme Q, and plastoquinone (PQ) are electron carriers in oxidative phosphorylation and photosynthesis, respectively. The quinoid nucleus of ubiquinone is derived from the shikimate pathway; 4-hydroxybenzoate is directly formed from chorismate in bacteria, while it can be formed from either chorismate or tyrosine in yeast. The following biosynthesis of terpenoid moiety involves reactions of prenylation, decarboxylation, and three hydroxylations alternating with three methylations. The order of these reactions are somewhat different between bacteria and yeast. Phylloquinone (vitamin K1), menaquinone (vitamin K2), and tocopherol (vitamin E) are fat-soluble vitamins. Phylloquinone is a compound present in all photosynthetic plants serving as a cofactor for photosystem I-mediated electron transport. Menaquinone is an obligatory component of the electron-transfer pathway in bacteria.
